Pathway: Terpenoid backbone biosynthesis - Ningiella algicola
KEGG pathway nix00900
Organism: Ningiella algicola (Prokaryotes > Bacteria > other Gammaproteobacteria > Ningiella)
Derived from the reference map by orthology, which does not show that the pathway is active here.
Only part of this genome's gene assignments is listed here.
Class: Metabolism > Metabolism of terpenoids and polyketides

[Reactions]
2-C-Methyl-D-erythritol 2,4-cyclodiphosphate => 1-Hydroxy-2-methyl-2-butenyl 4-diphosphate. 2-C-Methyl-D-erythritol 2,4-cyclodiphosphate + 2 Reduced ferredoxin <=> 1-Hydroxy-2-methyl-2-butenyl 4-diphosphate + H2O + 2 Oxidized ferredoxin (R08689, EC 1.17.7.1). Catalysed by (E)-4-hydroxy-3-methylbut-2-enyl-diphosphate synthase: ispG (PN836_017865).
2-C-Methyl-D-erythritol 2,4-cyclodiphosphate => 1-Hydroxy-2-methyl-2-butenyl 4-diphosphate. 1-Hydroxy-2-methyl-2-butenyl 4-diphosphate + H2O + Oxidized flavodoxin <=> 2-C-Methyl-D-erythritol 2,4-cyclodiphosphate + Reduced flavodoxin (R10859, EC 1.17.7.3). Catalysed by (E)-4-hydroxy-3-methylbut-2-enyl-diphosphate synthase: ispG.
